Organism: Nicotiana attenuata

Inferred computationally, by protein orthology, from the curated rice pathway; names of forms and residue numbers follow that pathway's proteins.

Steps in order:

(1) 2-dehydro-3-deoxyphosphoheptonate aldolase
Equation: D-erythrose-4-phosphate + H2O + PEP → 3-deoxy-D-arabino-heptulosonate-7-phosphate + Pi
Takes place in: plastid stroma
Enzyme or catalyst: 3-deoxy-7-phosphoheptulonate synthase, 3-deoxy-7-phosphoheptulonate synthase activity (EC 2.5.1.54)
Where:
  PEP = phosphonatoenolpyruvate
  3-deoxy-D-arabino-heptulosonate-7-phosphate = 7-phospho-2-dehydro-3-deoxy-D-arabino-heptonic acid
  3-deoxy-7-phosphoheptulonate synthase = any of Homologues of phospho-2-dehydro-3-deoxyheptonate aldolase (LOC_OS03G27230.1), Homologues of phospho-2-dehydro-3-deoxyheptonate aldolase (LOC_OS08G37790.1)
  Homologues of phospho-2-dehydro-3-deoxyheptonate aldolase (LOC_OS03G27230.1) = any of DHAPS-1_0, LOC109210875
  Homologues of phospho-2-dehydro-3-deoxyheptonate aldolase (LOC_OS08G37790.1) = any of SHKB, DHS2
Leads to: step 2

(2) 3-dehydroquinate synthase
Equation: 3-deoxy-D-arabino-heptulosonate-7-phosphate → 3DHQ + Pi
Takes place in: plastid stroma
Enzyme or catalyst: DHQS, 3-dehydroquinate synthase activity (EC 4.2.3.4)
Where:
  3DHQ = 3-dehydroquinate
Leads to: step 3

(3) 3-dehydroquinate dehydratase
Equation: 3DHQ → 3-dehydro-shikimate + H2O
Takes place in: plastid stroma
Enzyme or catalyst: Homologues of bifunctional 3-dehydroquinate dehydratase/shikimate dehydrogenase,chloroplast precursor (LOC_OS01G27750.1), 3-dehydroquinate dehydratase activity (EC 4.2.1.10)
Where:
  3-dehydro-shikimate = 3-dehydroshikimic acid
  Homologues of bifunctional 3-dehydroquinate dehydratase/shikimate dehydrogenase,chloroplast precursor (LOC_OS01G27750.1) = any of A4A49_22445, LOC109232305
Leads to: step 4

(4) Shikimate 5-dehydrogenase
Equation: 3-dehydro-shikimate + NADPH → SKM + NADP+
Takes place in: plastid stroma
Enzyme or catalyst: Homologues of bifunctional 3-dehydroquinate dehydratase/shikimate dehydrogenase,chloroplast precursor (LOC_OS01G27750.1), shikimate 3-dehydrogenase (NADP+) activity (EC 1.1.1.25)
Where:
  SKM = shikimic acid
Leads to: step 5

(5) shikimate-kinase
Equation: SKM + ATP → SKMP + ADP
Takes place in: plastid stroma
Enzyme or catalyst: Shikimate kinase, shikimate kinase activity (EC 2.7.1.71)
Where:
  SKMP = 3-phosphoshikimic acid
  Shikimate kinase = any of SK, Homologues of expressed protein//shikimate kinase (LOC_OS02G46220.1), SKL1, SKL2
  Homologues of expressed protein//shikimate kinase (LOC_OS02G46220.1) = any of BOI_0, LOC109233439, BRG2_1
Leads to: step 6

(6) 3-phosphoshikimate 1-carboxyvinyltransferase
Equation: SKMP + PEP → 5-enolpyruvyl-shikimate-3-phosphate + Pi
Takes place in: plastid stroma
Enzyme or catalyst: Homologues of 3-phosphoshikimate 1-carboxyvinyltransferase (LOC_OS06G04280.1), 3-phosphoshikimate 1-carboxyvinyltransferase activity (EC 2.5.1.19)
Where:
  5-enolpyruvyl-shikimate-3-phosphate = 5-O-(1-carboxyvinyl)-3-phosphoshikimic acid
  Homologues of 3-phosphoshikimate 1-carboxyvinyltransferase (LOC_OS06G04280.1) = any of LOC109236765, EPSPS-1_0
Leads to: step 7

(7) Chorismate synthase
Equation: 5-enolpyruvyl-shikimate-3-phosphate + Pi → CRSM
Takes place in: plastid stroma
Enzyme or catalyst: CS1_1, chorismate synthase activity (EC 4.2.3.5)
Where:
  CRSM = chorismic acid

Members (16): A4A49_22445, BOI_0, BRG2_1, CS1_1, DHAPS-1_0, DHQS, DHS2, EPSPS-1_0, LOC109210875, LOC109232305, LOC109233439, LOC109236765, SHKB, SK, SKL1, SKL2

Name of the pathway: Chorismate biosynthesis
Plant Reactome R-NAT-1119430; GO: chorismate biosynthetic process (GO:0009423)

Part of: Amino acid biosynthesis